Pathway: Histidine metabolism - Desulfomonile tiedjei
KEGG pathway dti00340
Organism: Desulfomonile tiedjei (Prokaryotes > Bacteria > Thermodesulfobacteriota > Desulfomonile)
Projected from a reference pathway through KEGG orthologs, so not all of it need apply to this organism.
Class: Metabolism > Amino acid metabolism

Histidine biosynthesis, PRPP => histidine (module M00026, partly present):
(1) 5-Phospho-alpha-D-ribose 1-diphosphate <=> 1-(5-Phospho-D-ribosyl)-ATP. 1-(5-Phospho-D-ribosyl)-ATP + Diphosphate <=> ATP + 5-Phospho-alpha-D-ribose 1-diphosphate (R01071, EC 2.4.2.17). Catalysed by ATP phosphoribosyltransferase: Desti_1657.
(2) 1-(5-Phospho-D-ribosyl)-ATP => Phosphoribosyl-AMP. Reaction R04035. No gene is listed for this step.
(3) Phosphoribosyl-AMP => 5-(5-Phospho-D-ribosylaminoformimino)-1-(5-phosphoribosyl)-imidazole-4-carboxamide. Phosphoribosyl-AMP + H2O <=> 5-(5-Phospho-D-ribosylaminoformimino)-1-(5-phosphoribosyl)-imidazole-4-carboxamide (R04037, EC 3.5.4.19). Catalysed by phosphoribosyl-AMP cyclohydrolase: Desti_1658.
(4) 5-(5-Phospho-D-ribosylaminoformimino)-1-(5-phosphoribosyl)-imidazole-4-carboxamide <=> N-(5'-Phospho-D-1'-ribulosylformimino)-5-amino-1-(5''-phospho-D-ribosyl)-4-imidazolecarboxamide (R04640, EC 5.3.1.16). Catalysed by phosphoribosylformimino-5-aminoimidazole carboxamide ribotide isomerase: Desti_3098.
(5) N-(5'-Phospho-D-1'-ribulosylformimino)-5-amino-1-(5''-phospho-D-ribosyl)-4-imidazolecarboxamide => D-erythro-1-(Imidazol-4-yl)glycerol 3-phosphate. N-(5'-Phospho-D-1'-ribulosylformimino)-5-amino-1-(5''-phospho-D-ribosyl)-4-imidazolecarboxamide + L-Glutamine <=> D-erythro-1-(Imidazol-4-yl)glycerol 3-phosphate + 1-(5'-Phosphoribosyl)-5-amino-4-imidazolecarboxamide + L-Glutamate (R04558, EC 4.3.2.10). Catalysed by imidazole glycerol-phosphate synthase subunit HisF: Desti_3097; imidazole glycerol-phosphate synthase subunit HisH: Desti_0383.
(6) D-erythro-1-(Imidazol-4-yl)glycerol 3-phosphate => 3-(Imidazol-4-yl)-2-oxopropyl phosphate. D-erythro-1-(Imidazol-4-yl)glycerol 3-phosphate <=> 3-(Imidazol-4-yl)-2-oxopropyl phosphate + H2O (R03457, EC 4.2.1.19). Catalysed by imidazoleglycerol-phosphate dehydratase: Desti_0384.
(7) 3-(Imidazol-4-yl)-2-oxopropyl phosphate <=> L-Histidinol phosphate. L-Histidinol phosphate + 2-Oxoglutarate <=> 3-(Imidazol-4-yl)-2-oxopropyl phosphate + L-Glutamate (R03243, EC 2.6.1.9). Catalysed by histidinol-phosphate aminotransferase: Desti_3578, Desti_3894.
(8) L-Histidinol phosphate => L-Histidinol. Reaction R03013. No gene is listed for this step.
(9) L-Histidinol => L-Histidinal. L-Histidinol + NAD+ <=> L-Histidinal + NADH + H+ (R03012, EC 1.1.1.23). Catalysed by histidinol dehydrogenase: Desti_2909.
(10) L-Histidinal => L-Histidine. L-Histidinal + H2O + NAD+ <=> L-Histidine + NADH + H+ (R01163, EC 1.1.1.23). Catalysed by histidinol dehydrogenase: Desti_2909.

Further reactions:
* L-Histidine => Hercynine. L-Histidine + 3 S-Adenosyl-L-methionine + H+ <=> Hercynine + 3 S-Adenosyl-L-homocysteine (R01169, EC 2.1.1.44). Catalysed by L-histidine Nalpha-methyltransferase: Desti_2466.
